MapMan bin: RNA biosynthesis > organelle machinery > RNA polymerase activities > plastid-encoded RNA polymerase (PEP) complex > core components
Species: Oropetium thomaeum
Database: MapMan bin assignment (PLAZA 5.0)
Identifier: 15.6.1.2.1
Parent bin: RNA biosynthesis > organelle machinery > RNA polymerase activities > plastid-encoded RNA polymerase (PEP) complex
Child terms with annotated genes: RNA biosynthesis > organelle machinery > RNA polymerase activities > plastid-encoded RNA polymerase (PEP) complex > core components > core component RpoC1 (3); RNA biosynthesis > organelle machinery > RNA polymerase activities > plastid-encoded RNA polymerase (PEP) complex > core components > core component RpoC2 (3)

RNA biosynthesis > organelle machinery > RNA polymerase activities > plastid-encoded RNA polymerase (PEP) complex > core components > core component RpoC1 (3):
Ot_Un168_gn40616 Ot_Un3_gn40916 Ot_Un136_gn40159

RNA biosynthesis > organelle machinery > RNA polymerase activities > plastid-encoded RNA polymerase (PEP) complex > core components > core component RpoC2 (3):
Ot_Un136_gn40101, Ot_Un168_gn40528, Ot_Un3_gn40878
